Organism: Utricularia gibba
Source: MapMan bin assignment (PLAZA 5.0)

Glucan, water dikinase (1):
unitig_26.g10358

Phosphoglucan, water dikinase (1):
unitig_21.g20191

Dikinase regulator (2):
unitig_748.g7709, unitig_82.g27116

MapMan bin: Carbohydrate metabolism > starch metabolism > degradation > phosphorylation
Identifier: 3.2.3.1
Parent bin: Carbohydrate metabolism > starch metabolism > degradation
Child terms with annotated genes: Carbohydrate metabolism > starch metabolism > degradation > phosphorylation > glucan, water dikinase (GWD) (1); Carbohydrate metabolism > starch metabolism > degradation > phosphorylation > phosphoglucan, water dikinase (PWD) (1); Carbohydrate metabolism > starch metabolism > degradation > phosphorylation > dikinase regulator (ESV1) (2)
